7,8-dihydroneopterin triphosphate biosynthesis in Aquimarina brevivitae

Class: Cofactor biosynthesis. Proteins placed by automatic annotation (unreviewed entries).

Sub-pathway: 7,8-dihydroneopterin triphosphate from GTP
Step 1 of 1: GTP cyclohydrolase I (EC 3.5.4.16). Genes: folE (EV197_2233, A0A4Q7P1D6), folE (EV197_0707, A0A4Q7PHR2), folE (EV197_1317, A0A4Q7PI31)
  GTP + H2O = 7,8-dihydroneopterin 3'-triphosphate + formate + H(+) [RHEA:17473]
